Organism: Gossypium trilobum. Proteins placed by automatic annotation (unreviewed entries).

Member: prolycopene isomerase (EC 5.2.1.13). Genes: Gotri_022645 (A0A7J9DGN4)
  7,7',9,9'-tetra-cis-lycopene = all-trans-lycopene [RHEA:30971]

Pathway: lycopene biosynthesis (carotenoid biosynthesis) in Gossypium trilobum.
